A KEGG organism pathway
Organism: Sorex araneus (European shrew) (Eukaryotes > Animals > Mammals > Eulipotyphla)
Derived from the reference map by orthology, which does not show that the pathway is active here.

Reaction sequence 1
1. Pyruvate + Thiamin diphosphate => 2-(alpha-Hydroxyethyl)thiamine diphosphate. Pyruvate + Thiamin diphosphate <=> 2-(alpha-Hydroxyethyl)thiamine diphosphate + CO2 (R00014, EC 1.2.4.1). Catalysed by pyruvate dehydrogenase E1 component subunit alpha: PDHA1 (101542247); pyruvate dehydrogenase E1 component subunit beta: PDHB (101557550).
2. 2-(alpha-Hydroxyethyl)thiamine diphosphate + Enzyme N6-(lipoyl)lysine <=> [Dihydrolipoyllysine-residue acetyltransferase] S-acetyldihydrolipoyllysine + Thiamin diphosphate (R03270, EC 1.2.4.1). Catalysed by pyruvate dehydrogenase E1 component subunit alpha: PDHA1; pyruvate dehydrogenase E1 component subunit beta: PDHB.
3. [Dihydrolipoyllysine-residue acetyltransferase] S-acetyldihydrolipoyllysine <=> Acetyl-CoA + Enzyme N6-(dihydrolipoyl)lysine. Acetyl-CoA + Enzyme N6-(dihydrolipoyl)lysine <=> CoA + [Dihydrolipoyllysine-residue acetyltransferase] S-acetyldihydrolipoyllysine (R02569, EC 2.3.1.12). Catalysed by pyruvate dehydrogenase E2 component (dihydrolipoyllysine-residue acetyltransferase): DLAT (101558492).
* Alternative to steps 1-3: Pyruvate => Acetyl-CoA. Pyruvate + CoA + NAD+ <=> Acetyl-CoA + CO2 + NADH + H+ (R00209, EC 1.2.1.104). Catalysed by pyruvate dehydrogenase E1 component subunit alpha: PDHA1; pyruvate dehydrogenase E1 component subunit beta: PDHB; dihydrolipoyl dehydrogenase: DLD (101536991); pyruvate dehydrogenase E2 component (dihydrolipoyllysine-residue acetyltransferase): DLAT.
4. Enzyme N6-(dihydrolipoyl)lysine <=> Enzyme N6-(lipoyl)lysine. Enzyme N6-(dihydrolipoyl)lysine + NAD+ <=> Enzyme N6-(lipoyl)lysine + NADH + H+ (R07618, EC 1.8.1.4). Catalysed by dihydrolipoyl dehydrogenase: DLD.

Further reactions
* (S)-Malate <=> Pyruvate + CO2. (S)-Malate + NADP+ <=> Pyruvate + CO2 + NADPH + H+ (R00216, EC 1.1.1.40). Catalysed by malate dehydrogenase (oxaloacetate-decarboxylating)(NADP+): ME1 (101537030).
* Oxaloacetate <=> (S)-Malate. (S)-Malate + NAD+ <=> Oxaloacetate + NADH + H+ (R00342, EC 1.1.1.37). Catalysed by malate dehydrogenase: MDH1 (101554665); malate dehydrogenase: MDH2 (101553995).
* Phosphoenolpyruvate => Pyruvate. ATP + Pyruvate <=> ADP + Phosphoenolpyruvate (R00200, EC 2.7.1.40). Catalysed by pyruvate kinase: PKM (101539691); pyruvate kinase isozymes R/L: PKLR (101558377).
* Acetyl phosphate => Acetate. Acetyl phosphate + H2O <=> Acetate + Orthophosphate (R00317, EC 3.6.1.7). Catalysed by acylphosphatase: ACYP1 (101544353), ACYP2 (101552659).
* Acetyl-CoA => Acetate. Acetyl-CoA + H2O <=> CoA + Acetate (R00227, EC 3.1.2.1). Catalysed by acetyl-CoA hydrolase: ACOT12 (101543838).
* Acetate <=> Acetyl adenylate. ATP + Acetate <=> Diphosphate + Acetyl adenylate (R00316, EC 6.2.1.1). Catalysed by acetyl-CoA synthetase: ACSS1 (101546661), ACSS2 (101547248).
* Acetyl adenylate <=> Acetyl-CoA. Acetyl adenylate + CoA <=> AMP + Acetyl-CoA (R00236, EC 6.2.1.1). Catalysed by acetyl-CoA synthetase: ACSS1, ACSS2.
* Acetyl-CoA => Acetoacetyl-CoA. 2 Acetyl-CoA <=> CoA + Acetoacetyl-CoA (R00238, EC 2.3.1.9). Catalysed by acetyl-CoA C-acetyltransferase: ACAT2 (101537078), ACAT1 (101551141).
* (S)-Malate <=> Pyruvate. (S)-Malate + NAD+ <=> Pyruvate + CO2 + NADH + H+ (R00214, EC 1.1.1.38). Catalysed by malate dehydrogenase (oxaloacetate-decarboxylating): ME2 (101551949).
* Pyruvate => Oxaloacetate. ATP + Pyruvate + HCO3- <=> ADP + Orthophosphate + Oxaloacetate (R00344, EC 6.4.1.1). Catalysed by pyruvate carboxylase: PC (101547450).
* Acetyl-CoA => Malonyl-CoA. ATP + Acetyl-CoA + HCO3- <=> ADP + Orthophosphate + Malonyl-CoA (R00742, EC 6.4.1.2). Catalysed by acetyl-CoA carboxylase / biotin carboxylase 2: ACACB (101546832); acetyl-CoA carboxylase / biotin carboxylase 1: ACACA (101550416).
* (R)-Lactate => Pyruvate. (R)-Lactate + 2 Ferricytochrome c <=> Pyruvate + 2 Ferrocytochrome c + 2 H+ (R00197, EC 1.1.2.4). Catalysed by D-lactate dehydrogenase (cytochrome): LDHD (101557920).
* Phosphoenolpyruvate => Pyruvate. Nucleoside triphosphate + Pyruvate <=> NDP + Phosphoenolpyruvate (R02320, EC 2.7.1.40). Catalysed by pyruvate kinase: PKM; pyruvate kinase isozymes R/L: PKLR.
* Oxaloacetate <=> Phosphoenolpyruvate. GTP + Oxaloacetate <=> GDP + Phosphoenolpyruvate + CO2 (R00431, EC 4.1.1.32). Catalysed by phosphoenolpyruvate carboxykinase (GTP): PCK1 (101538679), PCK2 (101544421).
* Oxaloacetate <=> Phosphoenolpyruvate. ITP + Oxaloacetate <=> IDP + Phosphoenolpyruvate + CO2 (R00726, EC 4.1.1.32). Catalysed by phosphoenolpyruvate carboxykinase (GTP): PCK1, PCK2.
* (S)-Malate <=> Fumarate. (S)-Malate <=> Fumarate + H2O (R01082, EC 4.2.1.2). Catalysed by fumarate hydratase, class II: FH (101551698).
* (S)-Lactate <=> Pyruvate. (S)-Lactate + NAD+ <=> Pyruvate + NADH + H+ (R00703, EC 1.1.1.27). Catalysed by L-lactate dehydrogenase: LDHB (101537121), LDHA (101547049), LDHC (101547494), 105942796.
* Ethanol <=> Acetaldehyde. Ethanol + NADP+ <=> Acetaldehyde + NADPH + H+ (R00746, EC 1.1.1.2). Catalysed by alcohol dehydrogenase (NADP+): 101544324, AKR1A1 (101549063).
* Acetaldehyde <=> Acetate. Acetaldehyde + NAD+ + H2O <=> Acetate + NADH + H+ (R00710, EC 1.2.1.3). Catalysed by aldehyde dehydrogenase (NAD+): ALDH1B1 (101536886), ALDH3A2 (101537428), ALDH16A1 (101544910), ALDH2 (101550165); aldehyde dehydrogenase family 9 member A1: ALDH9A1 (101548414); aldehyde dehydrogenase family 7 member A1: ALDH7A1 (101547156).
* Ethanol <=> Acetaldehyde. Ethanol + NAD+ <=> Acetaldehyde + NADH + H+ (R00754, EC 1.1.1.1). Catalysed by S-(hydroxymethyl)glutathione dehydrogenase / alcohol dehydrogenase: 101545606; alcohol dehydrogenase 1/7: ADH1C (101554423), ADH7 (101554687).
* (R)-S-Lactoylglutathione => (R)-Lactate. (R)-S-Lactoylglutathione + H2O <=> Glutathione + (R)-Lactate (R01736, EC 3.1.2.6). Catalysed by hydroxyacylglutathione hydrolase: HAGH (101545204).
* (R)-Lactaldehyde <=> Methylglyoxal. (R)-Lactaldehyde + NAD+ <=> Methylglyoxal + NADH + H+ (R02527, EC 1.1.1.79). Catalysed by glyoxylate/hydroxypyruvate reductase: GRHPR (101556393).
* (R)-S-Lactoylglutathione <=> Methylglyoxal. (R)-S-Lactoylglutathione <=> Glutathione + Methylglyoxal (R02530, EC 4.4.1.5). Catalysed by lactoylglutathione lyase: GLO1 (101550894).

Name of this pathway: Pyruvate metabolism - Sorex araneus (European shrew)
KEGG pathway sara00620
Class: Metabolism > Carbohydrate metabolism

Modules complete in this genome
* Pyruvate oxidation, pyruvate => acetyl-CoA (M00307)
